A KEGG organism pathway
Organism: Streptomyces luomodiensis (Prokaryotes > Bacteria > Actinomycetota > Streptomyces)
Projected from a reference pathway through KEGG orthologs, so not all of it need apply to this organism.

Reaction sequence 1:
(1) alpha-D-Glucose => alpha-D-Glucose 6-phosphate. ATP + alpha-D-Glucose <=> ADP + alpha-D-Glucose 6-phosphate (R01786, EC 2.7.1.2). Catalysed by glucokinase: PS467_03500, PS467_07140, PS467_12375, PS467_19015, PS467_31445. Alternatively: Polyphosphate + alpha-D-Glucose <=> Polyphosphate + alpha-D-Glucose 6-phosphate (R02189, EC 2.7.1.63). Catalysed by polyphosphate glucokinase: PS467_26490.
(2) alpha-D-Glucose 6-phosphate <=> D-Fructose 6-phosphate (R13199, EC 5.3.1.9). Catalysed by glucose-6-phosphate isomerase: pgi (PS467_11500).
(3) D-Fructose 6-phosphate => D-Fructose 1,6-bisphosphate. ATP + D-Fructose 6-phosphate <=> ADP + D-Fructose 1,6-bisphosphate (R00756, EC 2.7.1.11). Catalysed by ATP-dependent phosphofructokinase / diphosphate-dependent phosphofructokinase: PS467_05430, PS467_12340, PS467_20570, PS467_28310.
(4) D-Fructose 1,6-bisphosphate <=> Glycerone phosphate + D-Glyceraldehyde 3-phosphate (R01068, EC 4.1.2.13). Catalysed by fructose-bisphosphate aldolase, class II: PS467_04315, fbaA (PS467_22185), PS467_35135.
(5) Glycerone phosphate <=> D-Glyceraldehyde 3-phosphate. D-Glyceraldehyde 3-phosphate <=> Glycerone phosphate (R01015, EC 5.3.1.1). Catalysed by triosephosphate isomerase (TIM): tpiA (PS467_11520), PS467_25820.
(6) D-Glyceraldehyde 3-phosphate <=> 3-Phospho-D-glyceroyl phosphate. D-Glyceraldehyde 3-phosphate + Orthophosphate + NAD+ <=> 3-Phospho-D-glyceroyl phosphate + NADH + H+ (R01061, EC 1.2.1.12). Catalysed by glyceraldehyde 3-phosphate dehydrogenase (phosphorylating): gap (PS467_02440), PS467_02985, gap (PS467_11530).
(7) 3-Phospho-D-glyceroyl phosphate <=> 3-Phospho-D-glycerate. ATP + 3-Phospho-D-glycerate <=> ADP + 3-Phospho-D-glyceroyl phosphate (R01512, EC 2.7.2.3). Catalysed by phosphoglycerate kinase: PS467_11525.
(8) 3-Phospho-D-glycerate <=> 2-Phospho-D-glycerate. 2-Phospho-D-glycerate <=> 3-Phospho-D-glycerate (R01518, EC 5.4.2.11). Catalysed by 2,3-bisphosphoglycerate-dependent phosphoglycerate mutase: PS467_19490.
(9) 2-Phospho-D-glycerate <=> Phosphoenolpyruvate. 2-Phospho-D-glycerate <=> Phosphoenolpyruvate + H2O (R00658, EC 4.2.1.11). Catalysed by enolase 1/2/3: eno (PS467_17700), eno (PS467_39180).
(10) Phosphoenolpyruvate => Pyruvate. ATP + Pyruvate <=> ADP + Phosphoenolpyruvate (R00200, EC 2.7.1.40). Catalysed by pyruvate kinase: pyk (PS467_11765), pyk (PS467_28295).

Reaction sequence 2:
(1) Oxaloacetate => Phosphoenolpyruvate. GTP + Oxaloacetate <=> GDP + Phosphoenolpyruvate + CO2 (R00431, EC 4.1.1.32). Catalysed by phosphoenolpyruvate carboxykinase (GTP): PS467_26120. Alternatively: ITP + Oxaloacetate <=> IDP + Phosphoenolpyruvate + CO2 (R00726, EC 4.1.1.32). Catalysed by phosphoenolpyruvate carboxykinase (GTP): PS467_26120.
(2) Phosphoenolpyruvate <=> 2-Phospho-D-glycerate. Reaction R00658 (eno), as in step 9 of reaction sequence 1.
(3) 2-Phospho-D-glycerate <=> 3-Phospho-D-glycerate. Reaction R01518 (PS467_19490), as in step 8 of reaction sequence 1.
(4) 3-Phospho-D-glycerate <=> 3-Phospho-D-glyceroyl phosphate. Reaction R01512 (PS467_11525), as in step 7 of reaction sequence 1.
(5) 3-Phospho-D-glyceroyl phosphate <=> D-Glyceraldehyde 3-phosphate. Reaction R01061 (gap, PS467_02985), as in step 6 of reaction sequence 1.
(6) D-Glyceraldehyde 3-phosphate <=> Glycerone phosphate. Reaction R01015 (tpiA, PS467_25820), as in step 5 of reaction sequence 1.
(7) Glycerone phosphate + D-Glyceraldehyde 3-phosphate <=> D-Fructose 1,6-bisphosphate. Reaction R01068 (PS467_04315, fbaA, PS467_35135), as in step 4 of reaction sequence 1.
(8) D-Fructose 1,6-bisphosphate => D-Fructose 6-phosphate. D-Fructose 1,6-bisphosphate + H2O <=> D-Fructose 6-phosphate + Orthophosphate (R00762, EC 3.1.3.11). Catalysed by fructose-1,6-bisphosphatase II: glpX (PS467_26460).

Reaction sequence 3:
(1) Pyruvate + Thiamin diphosphate => 2-(alpha-Hydroxyethyl)thiamine diphosphate. Pyruvate + Thiamin diphosphate <=> 2-(alpha-Hydroxyethyl)thiamine diphosphate + CO2 (R00014, EC 1.2.4.1). Catalysed by pyruvate dehydrogenase E1 component subunit alpha: pdhA (PS467_38195); pyruvate dehydrogenase E1 component subunit beta: PS467_38200; pyruvate dehydrogenase E1 component: aceE (PS467_12600), aceE (PS467_13730), PS467_40225.
(2) 2-(alpha-Hydroxyethyl)thiamine diphosphate + Enzyme N6-(lipoyl)lysine <=> [Dihydrolipoyllysine-residue acetyltransferase] S-acetyldihydrolipoyllysine + Thiamin diphosphate (R03270, EC 1.2.4.1). Catalysed by pyruvate dehydrogenase E1 component subunit alpha: pdhA; pyruvate dehydrogenase E1 component subunit beta: PS467_38200; pyruvate dehydrogenase E1 component: aceE, PS467_40225.
(3) [Dihydrolipoyllysine-residue acetyltransferase] S-acetyldihydrolipoyllysine <=> Acetyl-CoA + Enzyme N6-(dihydrolipoyl)lysine. Acetyl-CoA + Enzyme N6-(dihydrolipoyl)lysine <=> CoA + [Dihydrolipoyllysine-residue acetyltransferase] S-acetyldihydrolipoyllysine (R02569, EC 2.3.1.12). Catalysed by pyruvate dehydrogenase E2 component (dihydrolipoyllysine-residue acetyltransferase): sucB (PS467_12590), PS467_38205.
- Alternative to steps 1-3: Pyruvate => Acetyl-CoA. Pyruvate + CoA + NAD+ <=> Acetyl-CoA + CO2 + NADH + H+ (R00209, EC 1.2.1.104). Catalysed by pyruvate dehydrogenase E1 component subunit alpha: pdhA; pyruvate dehydrogenase E1 component subunit beta: PS467_38200; pyruvate dehydrogenase E1 component: aceE, PS467_40225; dihydrolipoyl dehydrogenase: lpdA (PS467_03520), lpdA (PS467_12585); pyruvate dehydrogenase E2 component (dihydrolipoyllysine-residue acetyltransferase): sucB, PS467_38205. Alternatively: 2 Reduced ferredoxin + Acetyl-CoA + CO2 + 2 H+ <=> 2 Oxidized ferredoxin + Pyruvate + CoA (R01196, EC 1.2.7.11). Catalysed by 2-oxoglutarate/2-oxoacid ferredoxin oxidoreductase subunit alpha: PS467_23620; 2-oxoglutarate/2-oxoacid ferredoxin oxidoreductase subunit beta: PS467_23615.
(4) Enzyme N6-(dihydrolipoyl)lysine <=> Enzyme N6-(lipoyl)lysine. Enzyme N6-(dihydrolipoyl)lysine + NAD+ <=> Enzyme N6-(lipoyl)lysine + NADH + H+ (R07618, EC 1.8.1.4). Catalysed by dihydrolipoyl dehydrogenase: lpdA.

Further reactions:
- alpha-D-Glucose <=> beta-D-Glucose (R01602, EC 5.1.3.3). Catalysed by aldose 1-epimerase: PS467_13885, PS467_22175.
- beta-D-Glucose => beta-D-Glucose 6-phosphate. ATP + beta-D-Glucose <=> ADP + beta-D-Glucose 6-phosphate (R01600, EC 2.7.1.2). Catalysed by glucokinase: PS467_03500, PS467_07140, PS467_12375, PS467_19015, PS467_31445.
- beta-D-Glucose => beta-D-Glucose 6-phosphate. Polyphosphate + beta-D-Glucose <=> Polyphosphate + beta-D-Glucose 6-phosphate (R02187, EC 2.7.1.63). Catalysed by polyphosphate glucokinase: PS467_26490.
- alpha-D-Glucose 6-phosphate <=> beta-D-Glucose 6-phosphate (R02739, EC 5.3.1.9). Catalysed by glucose-6-phosphate isomerase: pgi.
- alpha-D-Glucose 6-phosphate <=> beta-D-Fructose 6-phosphate (R02740, EC 5.3.1.9). Catalysed by glucose-6-phosphate isomerase: pgi.
- D-Fructose 6-phosphate <=> D-Fructose 1,6-bisphosphate. Diphosphate + D-Fructose 6-phosphate <=> Orthophosphate + D-Fructose 1,6-bisphosphate (R00764, EC 2.7.1.90). Catalysed by ATP-dependent phosphofructokinase / diphosphate-dependent phosphofructokinase: PS467_05430, PS467_12340, PS467_20570, PS467_28310.
- Pyruvate <=> Phosphoenolpyruvate. ATP + Pyruvate + Orthophosphate <=> AMP + Phosphoenolpyruvate + Diphosphate (R00206, EC 2.7.9.1). Catalysed by pyruvate, orthophosphate dikinase: ppdK (PS467_14430).
- Acetyl-CoA => Acetate. ATP + Acetate + CoA <=> ADP + Acetyl-CoA + Orthophosphate (R00229, EC 6.2.1.13). Catalysed by acetate---CoA ligase (ADP-forming): PS467_24530.
- Acetate => Acetyl-CoA. ATP + Acetate + CoA <=> AMP + Diphosphate + Acetyl-CoA (R00235, EC 6.2.1.1). Catalysed by acetyl-CoA synthetase: PS467_03835, PS467_14055, acs (PS467_20125), PS467_31260, acsA (PS467_38190).
- Acetaldehyde <=> Acetate. Acetaldehyde + NAD+ + H2O <=> Acetate + NADH + H+ (R00710, EC 1.2.1.3). Catalysed by aldehyde dehydrogenase (NAD+): PS467_00250, PS467_13265, PS467_17930, PS467_19835, PS467_36000, PS467_38525, PS467_39895.
- Acetaldehyde <=> Acetate. Acetaldehyde + NADP+ + H2O <=> Acetate + NADPH + H+ (R00711, EC 1.2.1.-). Catalysed by aldehyde dehydrogenase: PS467_34525.
- Ethanol <=> Acetaldehyde. Ethanol + NADP+ <=> Acetaldehyde + NADPH + H+ (R00746, EC 1.1.1.2). Catalysed by alcohol/geraniol dehydrogenase (NADP+): PS467_19090; alcohol dehydrogenase (NADP+): PS467_16770, PS467_40425.
- Ethanol <=> Acetaldehyde. Ethanol + NAD+ <=> Acetaldehyde + NADH + H+ (R00754, EC 1.1.1.1). Catalysed by alcohol dehydrogenase: PS467_01240; S-(hydroxymethyl)glutathione dehydrogenase / alcohol dehydrogenase: PS467_13180; alcohol dehydrogenase, propanol-preferring: PS467_15395.
- D-Glucose => alpha-D-Glucose 6-phosphate. Protein N(pi)-phospho-L-histidine + D-Glucose <=> Protein histidine + alpha-D-Glucose 6-phosphate (R02738, EC 2.7.1.199). Catalysed by sugar PTS system EIIA component: PS467_06565.
- Salicin => Salicin 6-phosphate. Protein N(pi)-phospho-L-histidine + Salicin <=> Protein histidine + Salicin 6-phosphate (R04394, EC 2.7.1.-). Catalysed by sugar PTS system EIIA component: PS467_06565.
- Salicin 6-phosphate => beta-D-Glucose 6-phosphate. Salicin 6-phosphate + H2O <=> Salicyl alcohol + beta-D-Glucose 6-phosphate (R05134, EC 3.2.1.86). Catalysed by 6-phospho-beta-glucosidase: PS467_04845, PS467_15270.
- Arbutin => Arbutin 6-phosphate. Protein N(pi)-phospho-L-histidine + Arbutin <=> Protein histidine + Arbutin 6-phosphate (R05132, EC 2.7.1.-). Catalysed by sugar PTS system EIIA component: PS467_06565.
- Arbutin 6-phosphate => beta-D-Glucose 6-phosphate. Arbutin 6-phosphate + H2O <=> Hydroquinone + beta-D-Glucose 6-phosphate (R05133, EC 3.2.1.86). Catalysed by 6-phospho-beta-glucosidase: PS467_04845, PS467_15270.

Name of this pathway: Glycolysis / Gluconeogenesis - Streptomyces luomodiensis
KEGG pathway sluo00010
Class: Metabolism > Carbohydrate metabolism

Glycolysis is the process of converting glucose into pyruvate and generating small amounts of ATP (energy) and NADH (reducing power). It is a central pathway that produces important precursor metabolites: six-carbon compounds of glucose-6P and fructose-6P and three-carbon compounds of glycerone-P, glyceraldehyde-3P, glycerate-3P, phosphoenolpyruvate, and pyruvate. Acetyl-CoA, another important precursor metabolite, is produced by oxidative decarboxylation of pyruvate. When the enzyme genes of this pathway are examined in completely sequenced genomes, the reaction steps of three-carbon compounds from glycerone-P to pyruvate form a conserved core module, which is found in almost all organisms and which sometimes contains operon structures in bacterial genomes. Gluconeogenesis is a synthesis pathway of glucose from noncarbohydrate precursors. It is essentially a reversal of glycolysis with minor variations of alternative paths.

Modules complete in this genome:
- Glycolysis, core module involving three-carbon compounds (M00002)
- Gluconeogenesis, oxaloacetate => fructose-6P (M00003)
- Glycolysis (Embden-Meyerhof pathway), glucose => pyruvate (M00001)
- Pyruvate oxidation, pyruvate => acetyl-CoA (M00307)
